A KEGG organism pathway
Organism: Jeotgalibaca ciconiae (Prokaryotes > Bacteria > Bacilli > Jeotgalibaca)
Projected from a reference pathway through KEGG orthologs, so not all of it need apply to this organism.

Genes
- EJN90_05930: tRNA-Met [K14230]
- EJN90_05950: tRNA-Met [K14230]
- EJN90_05955: tRNA-Met [K14230]
- EJN90_13305: tRNA-Met [K14230]
- EJN90_13340: tRNA-Met [K14230]
- EJN90_13345: tRNA-Met [K14230]
- dnaK (EJN90_12180): molecular chaperone DnaK [K04043]
- groL (EJN90_07935): chaperonin GroEL [K04077; EC 5.6.1.7]

This pathway is Integrated stress response (ISR) signaling pathway - Jeotgalibaca ciconiae.
KEGG pathway jeh04156
Class: Cellular Processes > Cell growth and death
